A KEGG organism pathway
Organism: Phocoena phocoena (harbor porpoise) (Eukaryotes > Animals > Mammals > Artiodactyla)
Projected from a reference pathway through KEGG orthologs, so not all of it need apply to this organism.
Only part of this genome's gene assignments is listed here.

Reaction sequence 1 (genes listed for only part of it)
1) 5-Phospho-alpha-D-ribose 1-diphosphate + L-Glutamine => 5-Phosphoribosylamine. 5-Phosphoribosylamine + Diphosphate + L-Glutamate <=> L-Glutamine + 5-Phospho-alpha-D-ribose 1-diphosphate + H2O (R01072, EC 2.4.2.14). Catalysed by amidophosphoribosyltransferase: PPAT (136123333).
2) 5-Phosphoribosylamine => 5'-Phosphoribosylglycinamide. ATP + 5-Phosphoribosylamine + Glycine <=> ADP + Orthophosphate + 5'-Phosphoribosylglycinamide (R04144, EC 6.3.4.13). Catalysed by phosphoribosylamine--glycine ligase / phosphoribosylglycinamide formyltransferase / phosphoribosylformylglycinamidine cyclo-ligase: GART (136122199).
3) 5'-Phosphoribosylglycinamide => 5'-Phosphoribosyl-N-formylglycinamide. 10-Formyltetrahydrofolate + 5'-Phosphoribosylglycinamide <=> Tetrahydrofolate + 5'-Phosphoribosyl-N-formylglycinamide (R04325, EC 2.1.2.2). Catalysed by phosphoribosylamine--glycine ligase / phosphoribosylglycinamide formyltransferase / phosphoribosylformylglycinamidine cyclo-ligase: GART.
4) 5'-Phosphoribosyl-N-formylglycinamide => 2-(Formamido)-N1-(5'-phosphoribosyl)acetamidine. ATP + 5'-Phosphoribosyl-N-formylglycinamide + L-Glutamine + H2O <=> ADP + Orthophosphate + 2-(Formamido)-N1-(5'-phosphoribosyl)acetamidine + L-Glutamate (R04463, EC 6.3.5.3). Catalysed by phosphoribosylformylglycinamidine synthase: PFAS (136138235).
5) 2-(Formamido)-N1-(5'-phosphoribosyl)acetamidine => Aminoimidazole ribotide. ATP + 2-(Formamido)-N1-(5'-phosphoribosyl)acetamidine <=> ADP + Orthophosphate + Aminoimidazole ribotide (R04208, EC 6.3.3.1). Catalysed by phosphoribosylamine--glycine ligase / phosphoribosylglycinamide formyltransferase / phosphoribosylformylglycinamidine cyclo-ligase: GART.
6) Aminoimidazole ribotide => 5-Carboxyamino-1-(5-phospho-D-ribosyl)imidazole. Reaction R07404.
7) 5-Carboxyamino-1-(5-phospho-D-ribosyl)imidazole <=> 1-(5-Phospho-D-ribosyl)-5-amino-4-imidazolecarboxylate. Reaction R07405.
Alternative to steps 6-7: Aminoimidazole ribotide <=> 1-(5-Phospho-D-ribosyl)-5-amino-4-imidazolecarboxylate. 1-(5-Phospho-D-ribosyl)-5-amino-4-imidazolecarboxylate <=> Aminoimidazole ribotide + CO2 (R04209, EC 4.1.1.21). Catalysed by phosphoribosylaminoimidazole carboxylase / phosphoribosylaminoimidazole-succinocarboxamide synthase: PAICS (136123332).
8) 1-(5-Phospho-D-ribosyl)-5-amino-4-imidazolecarboxylate <=> 1-(5'-Phosphoribosyl)-5-amino-4-(N-succinocarboxamide)-imidazole. ATP + 1-(5-Phospho-D-ribosyl)-5-amino-4-imidazolecarboxylate + L-Aspartate <=> ADP + Orthophosphate + 1-(5'-Phosphoribosyl)-5-amino-4-(N-succinocarboxamide)-imidazole (R04591, EC 6.3.2.6). Catalysed by phosphoribosylaminoimidazole carboxylase / phosphoribosylaminoimidazole-succinocarboxamide synthase: PAICS.
9) 1-(5'-Phosphoribosyl)-5-amino-4-(N-succinocarboxamide)-imidazole <=> 1-(5'-Phosphoribosyl)-5-amino-4-imidazolecarboxamide. 1-(5'-Phosphoribosyl)-5-amino-4-(N-succinocarboxamide)-imidazole <=> Fumarate + 1-(5'-Phosphoribosyl)-5-amino-4-imidazolecarboxamide (R04559, EC 4.3.2.2). Catalysed by adenylosuccinate lyase: ADSL (136131603).
10) 1-(5'-Phosphoribosyl)-5-amino-4-imidazolecarboxamide => 1-(5'-Phosphoribosyl)-5-formamido-4-imidazolecarboxamide. 10-Formyltetrahydrofolate + 1-(5'-Phosphoribosyl)-5-amino-4-imidazolecarboxamide <=> Tetrahydrofolate + 1-(5'-Phosphoribosyl)-5-formamido-4-imidazolecarboxamide (R04560, EC 2.1.2.3). Catalysed by phosphoribosylaminoimidazolecarboxamide formyltransferase / IMP cyclohydrolase: ATIC (136125641).
11) 1-(5'-Phosphoribosyl)-5-formamido-4-imidazolecarboxamide <=> IMP. IMP + H2O <=> 1-(5'-Phosphoribosyl)-5-formamido-4-imidazolecarboxamide (R01127, EC 3.5.4.10). Catalysed by phosphoribosylaminoimidazolecarboxamide formyltransferase / IMP cyclohydrolase: ATIC.

Reaction sequence 2
1) AMP => IMP. AMP + H2O <=> IMP + Ammonia (R00181, EC 3.5.4.6). Catalysed by AMP deaminase: AMPD2 (136117909), AMPD1 (136118768), AMPD3 (136126333).
2) IMP => Inosine. IMP + H2O <=> Inosine + Orthophosphate (R01126, EC 3.1.3.5). Catalysed by 5'-nucleotidase: NT5C1A (136124632), NT5C1B (136133654), NT5DC4 (136134160), NT5C2 (136135884), NT5C (136138393), NT5M (136139198); 5'-nucleotidase: NT5E (136131810).
3) From the substrate of step 1: AMP => Adenosine. AMP + H2O <=> Adenosine + Orthophosphate (R00183, EC 3.1.3.5). Catalysed by 5'-nucleotidase: NT5C1A, NT5C1B, NT5DC4, NT5C2, NT5C, NT5M; 5'-nucleotidase: NT5E.
4) Adenosine => Inosine. Adenosine + H2O <=> Inosine + Ammonia (R01560, EC 3.5.4.4). Catalysed by adenosine deaminase: ADA (136134737); adenosine deaminase CECR1: ADA2 (136131105).
5) Inosine <=> Hypoxanthine. Inosine + Orthophosphate <=> Hypoxanthine + alpha-D-Ribose 1-phosphate (R01863, EC 2.4.2.1). Catalysed by purine-nucleoside phosphorylase: PNP (136118297).
6) Hypoxanthine => Xanthine. Hypoxanthine + NAD+ + H2O <=> Xanthine + NADH + H+ (R01768, EC 1.17.1.4). Catalysed by xanthine dehydrogenase/oxidase: XDH (136133424). Alternatively: Hypoxanthine + Oxygen + H2O <=> Xanthine + Hydrogen peroxide (R01769, EC 1.17.3.2). Catalysed by xanthine dehydrogenase/oxidase: XDH.
7) Xanthine => Urate. Xanthine + NAD+ + H2O <=> Urate + NADH + H+ (R02103, EC 1.17.1.4). Catalysed by xanthine dehydrogenase/oxidase: XDH. Alternatively: Xanthine + H2O + Oxygen <=> Urate + Hydrogen peroxide (R02107, EC 1.17.3.2). Catalysed by xanthine dehydrogenase/oxidase: XDH.

Reaction sequence 3
1) IMP => N6-(1,2-Dicarboxyethyl)-AMP. GTP + IMP + L-Aspartate <=> GDP + Orthophosphate + N6-(1,2-Dicarboxyethyl)-AMP (R01135, EC 6.3.4.4). Catalysed by adenylosuccinate synthase: ADSS1 (136117994), ADSS2 (136119114).
2) N6-(1,2-Dicarboxyethyl)-AMP => AMP. N6-(1,2-Dicarboxyethyl)-AMP <=> Fumarate + AMP (R01083, EC 4.3.2.2). Catalysed by adenylosuccinate lyase: ADSL.
3) AMP <=> ADP. ATP + AMP <=> 2 ADP (R00127, EC 2.7.4.3). Catalysed by adenylate kinase: AK7 (136118757), 136120433, AK5 (136120997), AK2 (136121259), AK4 (136123096), AK1 (136124378), AK8 (136124564); adenylate kinase: AK6 (136120081), 136125044; adenylate/nucleoside-diphosphate kinase: AK9 (136132067). Alternatively: Nucleoside triphosphate + AMP <=> NDP + ADP (R00333, EC 2.7.4.10). Catalysed by nucleoside-triphosphate--adenylate kinase: AK3 (136124356).
4) ADP <=> ATP. ATP + NDP <=> ADP + Nucleoside triphosphate (R00331, EC 2.7.4.6). Catalysed by nucleoside-diphosphate kinase: NME6 (136129479), NME4 (136134499), NME3 (136134502), 136138153, NME1 (136138154), NME7 (136139026); adenylate/nucleoside-diphosphate kinase: AK9.

Reaction sequence 4
1) IMP => Xanthosine 5'-phosphate. IMP + NAD+ + H2O <=> Xanthosine 5'-phosphate + NADH + H+ (R01130, EC 1.1.1.205). Catalysed by IMP dehydrogenase: 136122038, IMPDH1 (136127808), IMPDH2 (136128736).
2) Xanthosine 5'-phosphate => GMP. ATP + Xanthosine 5'-phosphate + Ammonia <=> AMP + Diphosphate + GMP (R01230, EC 6.3.5.2). Catalysed by GMP synthase (glutamine-hydrolysing): GMPS (136122251), 136129624. Alternatively: ATP + Xanthosine 5'-phosphate + L-Glutamine + H2O <=> AMP + Diphosphate + GMP + L-Glutamate (R01231, EC 6.3.5.2). Catalysed by GMP synthase (glutamine-hydrolysing): GMPS, 136129624.
3) GMP <=> GDP. ATP + GMP <=> ADP + GDP (R00332, EC 2.7.4.8). Catalysed by guanylate kinase: GUK1 (136120939).
4) GDP <=> GTP. ATP + GDP <=> ADP + GTP (R00330, EC 2.7.4.6). Catalysed by nucleoside-diphosphate kinase: NME6, NME4, NME3, 136138153, NME1, NME7; adenylate/nucleoside-diphosphate kinase: AK9.

Reaction sequence 5
1) GMP => Guanosine. GMP + H2O <=> Guanosine + Orthophosphate (R01227, EC 3.1.3.5). Catalysed by 5'-nucleotidase: NT5C1A, NT5C1B, NT5DC4, NT5C2, NT5C, NT5M; 5'-nucleotidase: NT5E.
2) Guanosine <=> Guanine. Guanosine + Orthophosphate <=> Guanine + alpha-D-Ribose 1-phosphate (R02147, EC 2.4.2.1). Catalysed by purine-nucleoside phosphorylase: PNP.
3) Guanine => Xanthine. Guanine + H2O <=> Xanthine + Ammonia (R01676, EC 3.5.4.3). Catalysed by guanine deaminase: GDA (136124285).
4) Xanthine => Urate. Reaction R02103 (XDH), as in step 7 of reaction sequence 2. Alternatively: Reaction R02107 (XDH), as in step 7 of reaction sequence 2.

Reaction sequence 6
1) ADP => dADP. dADP + Thioredoxin disulfide + H2O <=> Thioredoxin + ADP (R02017, EC 1.17.4.1). Catalysed by ribonucleoside-diphosphate reductase subunit M1: RRM1 (136127645); ribonucleoside-diphosphate reductase subunit M2: 136125897, RRM2 (136133752), RRM2B (136136978).
2) dADP <=> dATP. ATP + dADP <=> ADP + dATP (R01137, EC 2.7.4.6). Catalysed by nucleoside-diphosphate kinase: NME6, NME4, NME3, 136138153, NME1, NME7; adenylate/nucleoside-diphosphate kinase: AK9.
3) New starting compound: GDP => dGDP. dGDP + Thioredoxin disulfide + H2O <=> GDP + Thioredoxin (R02019, EC 1.17.4.1). Catalysed by ribonucleoside-diphosphate reductase subunit M1: RRM1; ribonucleoside-diphosphate reductase subunit M2: 136125897, RRM2, RRM2B.
4) dGDP <=> dGTP. ATP + dGDP <=> ADP + dGTP (R01857, EC 2.7.4.6). Catalysed by nucleoside-diphosphate kinase: NME6, NME4, NME3, 136138153, NME1, NME7; adenylate/nucleoside-diphosphate kinase: AK9.
5) New starting compound: CDP => dCDP. dCDP + Thioredoxin disulfide + H2O <=> Thioredoxin + CDP (R02024, EC 1.17.4.1). Catalysed by ribonucleoside-diphosphate reductase subunit M1: RRM1; ribonucleoside-diphosphate reductase subunit M2: 136125897, RRM2, RRM2B.
6) dCDP => dCTP. ATP + dCDP <=> ADP + dCTP (R02326, EC 2.7.4.6). Catalysed by nucleoside-diphosphate kinase: NME6, NME4, NME3, 136138153, NME1, NME7; adenylate/nucleoside-diphosphate kinase: AK9.
7) New starting compound: UDP => dUDP. dUDP + Thioredoxin disulfide + H2O <=> Thioredoxin + UDP (R02018, EC 1.17.4.1). Catalysed by ribonucleoside-diphosphate reductase subunit M1: RRM1; ribonucleoside-diphosphate reductase subunit M2: 136125897, RRM2, RRM2B.
8) dUDP => dUTP. ATP + dUDP <=> ADP + dUTP (R02331, EC 2.7.4.6). Catalysed by nucleoside-diphosphate kinase: NME6, NME4, NME3, 136138153, NME1, NME7; adenylate/nucleoside-diphosphate kinase: AK9.

Further reactions
Urate => 5-Hydroxyisourate. Urate + Oxygen + H2O <=> 5-Hydroxyisourate + Hydrogen peroxide (R02106, EC 1.7.3.3). Catalysed by urate oxidase: 136125741.
5-Hydroxy-2-oxo-4-ureido-2,5-dihydro-1H-imidazole-5-carboxylate => (S)-Allantoin. 5-Hydroxy-2-oxo-4-ureido-2,5-dihydro-1H-imidazole-5-carboxylate <=> (S)-Allantoin + CO2 (R06604, EC 4.1.1.97). Catalysed by 2-oxo-4-hydroxy-4-carboxy-5-ureidoimidazoline decarboxylase: URAD (136137874).
D-Ribose 5-phosphate => 5-Phospho-alpha-D-ribose 1-diphosphate. ATP + D-Ribose 5-phosphate <=> AMP + 5-Phospho-alpha-D-ribose 1-diphosphate (R01049, EC 2.7.6.1). Catalysed by ribose-phosphate pyrophosphokinase: PRPS1L1 (136128159), PRPS2 (136142330), PRPS1 (136142369).
1-(5'-Phosphoribosyl)-5-amino-4-imidazolecarboxamide <=> 5-Amino-4-imidazolecarboxyamide. 1-(5'-Phosphoribosyl)-5-amino-4-imidazolecarboxamide + Diphosphate <=> 5-Amino-4-imidazolecarboxyamide + 5-Phospho-alpha-D-ribose 1-diphosphate (R04378, EC 2.4.2.7). Catalysed by adenine phosphoribosyltransferase: APRT (136141519).
Hypoxanthine => IMP. IMP + Diphosphate <=> Hypoxanthine + 5-Phospho-alpha-D-ribose 1-diphosphate (R01132, EC 2.4.2.8). Catalysed by hypoxanthine phosphoribosyltransferase: 136125510, HPRT1 (136142900).
Adenine <=> Deoxyadenosine. Deoxyadenosine + Orthophosphate <=> Adenine + 2-Deoxy-D-ribose 1-phosphate (R02557, EC 2.4.2.1). Catalysed by purine-nucleoside phosphorylase: PNP.
Deoxyadenosine => dAMP. ATP + Deoxyadenosine <=> ADP + dAMP (R02089, EC 2.7.1.76). Catalysed by deoxycitidine/deoxyadenosine/deoxyguanosine kinase: DCK (136123472).
dAMP <=> dADP. ATP + dAMP <=> ADP + dADP (R01547, EC 2.7.4.3). Catalysed by adenylate kinase: AK7, 136120433, AK5, AK2, AK4, AK1, AK8; adenylate kinase: AK6, 136125044; adenylate/nucleoside-diphosphate kinase: AK9.
dAMP <=> Deoxyadenosine. dAMP + H2O <=> Deoxyadenosine + Orthophosphate (R02088, EC 3.1.3.5, 3.1.3.89). Catalysed by 5'-nucleotidase: NT5C1A, NT5C1B, NT5DC4, NT5C2, NT5C, NT5M; 5'-deoxynucleotidase: HDDC2 (136132137); 5'-nucleotidase: NT5E.
Deoxyadenosine => Deoxyinosine. Deoxyadenosine + H2O <=> Deoxyinosine + Ammonia (R02556, EC 3.5.4.4). Catalysed by adenosine deaminase: ADA; adenosine deaminase CECR1: ADA2.
Deoxyinosine <=> Hypoxanthine. Deoxyinosine + Orthophosphate <=> Hypoxanthine + 2-Deoxy-D-ribose 1-phosphate (R02748, EC 2.4.2.1). Catalysed by purine-nucleoside phosphorylase: PNP.
Adenine => 8-Hydroxyadenine. Adenine + NAD+ + H2O <=> 8-Hydroxyadenine + NADH + H+ (R12987, EC 1.17.1.4). Catalysed by xanthine dehydrogenase/oxidase: XDH.
8-Hydroxyadenine => 2,8-Dihydroxyadenine. 8-Hydroxyadenine + NAD+ + H2O <=> 2,8-Dihydroxyadenine + NADH + H+ (R12988, EC 1.17.1.4). Catalysed by xanthine dehydrogenase/oxidase: XDH.
8-Hydroxyadenine => 2,8-Dihydroxyadenine. 8-Hydroxyadenine + H2O + Oxygen <=> 2,8-Dihydroxyadenine + Hydrogen peroxide (R12990, EC 1.17.3.2). Catalysed by xanthine dehydrogenase/oxidase: XDH.
Adenine => 8-Hydroxyadenine. Adenine + H2O + Oxygen <=> 8-Hydroxyadenine + Hydrogen peroxide (R12989, EC 1.17.3.2). Catalysed by xanthine dehydrogenase/oxidase: XDH.
AMP <=> Adenine. AMP + Diphosphate <=> Adenine + 5-Phospho-alpha-D-ribose 1-diphosphate (R00190, EC 2.4.2.7). Catalysed by adenine phosphoribosyltransferase: APRT.
Adenosine <=> AMP. ATP + Adenosine <=> ADP + AMP (R00185, EC 2.7.1.20). Catalysed by adenosine kinase: ADK (136135907).
Adenosine <=> Adenine. Adenosine + Orthophosphate <=> Adenine + alpha-D-Ribose 1-phosphate (R01561, EC 2.4.2.1). Catalysed by purine-nucleoside phosphorylase: PNP.
Xanthine => Xanthosine 5'-phosphate. Xanthosine 5'-phosphate + Diphosphate <=> Xanthine + 5-Phospho-alpha-D-ribose 1-diphosphate (R02142, EC 2.4.2.8). Catalysed by hypoxanthine phosphoribosyltransferase: 136125510, HPRT1.
Xanthosine 5'-phosphate => Xanthosine. Xanthosine 5'-phosphate + H2O <=> Xanthosine + Orthophosphate (R02719, EC 3.1.3.5). Catalysed by 5'-nucleotidase: NT5C1A, NT5C1B, NT5DC4, NT5C2, NT5C, NT5M; 5'-nucleotidase: NT5E.
Xanthosine <=> Xanthine. Xanthosine + Orthophosphate <=> Xanthine + alpha-D-Ribose 1-phosphate (R02297, EC 2.4.2.1). Catalysed by purine-nucleoside phosphorylase: PNP.
ADP => AMP. ADP + H2O <=> AMP + Orthophosphate (R00122, EC 3.6.1.5). Catalysed by apyrase: ENTPD8 (136124395), ENTPD3 (136129369), ENTPD1 (136135939).
P1,P4-Bis(5'-adenosyl)tetraphosphate => ATP. P1,P4-Bis(5'-adenosyl)tetraphosphate + H2O <=> ATP + AMP (R00184, EC 3.6.1.17). Catalysed by bis(5'-nucleosidyl)-tetraphosphatase: NUDT2 (136124749).
ATP => ADP. ATP + H2O <=> ADP + Orthophosphate (R00086, EC 3.6.1.15, 3.6.1.5, 3.6.1.-). Catalysed by adenosinetriphosphatase: ENTPD2 (136124328); apyrase: ENTPD8, ENTPD3, ENTPD1; nucleoside-triphosphatase: NTPCR (136136512).
ATP => AMP. ATP + H2O <=> AMP + Diphosphate (R00087, EC 3.6.1.9). Catalysed by ectonucleotide pyrophosphatase/phosphodiesterase family member 1/3: ENPP3 (136131755), ENPP1 (136131845).
ATP => 3',5'-Cyclic AMP. ATP <=> 3',5'-Cyclic AMP + Diphosphate (R00089, EC 4.6.1.1). Catalysed by adenylate cyclase 1: ADCY1 (136128092); adenylate cyclase 2: ADCY2 (136121362); adenylate cyclase 3: ADCY3 (136133971); adenylate cyclase 4: ADCY4 (136119154); adenylate cyclase 5: ADCY5 (136122921); adenylate cyclase 6: ADCY6 (136131503); adenylate cyclase 7: ADCY7 (136140403); adenylate cyclase 8: ADCY8 (136137279); adenylate cyclase 9: ADCY9 (136134798).
3',5'-Cyclic AMP => AMP. 3',5'-Cyclic AMP + H2O <=> AMP (R00191, EC 3.1.4.17, 3.1.4.53). Catalysed by cAMP-specific phosphodiesterase 4: PDE4D (136119965), PDE4A (136120072), PDE4C (136120084), PDE4B (136129561); cGMP-inhibited 3',5'-cyclic phosphodiesterase B: PDE3B (136126524); dual 3',5'-cyclic-AMP and -GMP phosphodiesterase 11: PDE11A (136125331); calcium/calmodulin-dependent 3',5'-cyclic nucleotide phosphodiesterase: PDE1A (136125866), PDE1C (136128595), PDE1B (136131544); cGMP-dependent 3',5'-cyclic phosphodiesterase: PDE2A (136126799); high affinity cAMP-specific 3',5'-cyclic phosphodiesterase 7: PDE7B (136131966), PDE7A (136136967); high affinity cAMP-specific and IBMX-insensitive 3',5'-cyclic phosphodiesterase 8: PDE8A (136118884), PDE8B (136120923); cAMP and cAMP-inhibited cGMP 3',5'-cyclic phosphodiesterase 10: PDE10A (136132320); cGMP-inhibited 3',5'-cyclic phosphodiesterase A: PDE3A (136130605).
GMP => IMP. IMP + Ammonia + NADP+ <=> GMP + NADPH + H+ (R01134, EC 1.7.1.7). Catalysed by GMP reductase: GMPR2 (136118154), GMPR (136129153).
Guanine => GMP. GMP + Diphosphate <=> Guanine + 5-Phospho-alpha-D-ribose 1-diphosphate (R01229, EC 2.4.2.8). Catalysed by hypoxanthine phosphoribosyltransferase: 136125510, HPRT1.
GDP => GMP. GDP + H2O <=> GMP + Orthophosphate (R00328, EC 3.6.1.5, 3.6.1.6). Catalysed by apyrase: ENTPD8, ENTPD3, ENTPD1; ectonucleoside triphosphate diphosphohydrolase 5/6: ENTPD6 (136135364), ENTPD5 (136142799); soluble calcium-activated nucleotidase 1: CANT1 (136138594); ectonucleoside triphosphate diphosphohydrolase 4: ENTPD4 (136124371).
dGTP => dGMP. dGTP + H2O <=> dGMP + Diphosphate (R01855, EC 3.6.1.-). Catalysed by XTP/dITP diphosphohydrolase: ITPA (136134862).
dGMP <=> Deoxyguanosine. dGMP + H2O <=> Deoxyguanosine + Orthophosphate (R01968, EC 3.1.3.5, 3.1.3.89). Catalysed by 5'-nucleotidase: NT5C1A, NT5C1B, NT5DC4, NT5C2, NT5C, NT5M; 5'-deoxynucleotidase: HDDC2; 5'-nucleotidase: NT5E.
Deoxyguanosine <=> dGMP. ATP + Deoxyguanosine <=> ADP + dGMP (R01967, EC 2.7.1.113). Catalysed by deoxycitidine/deoxyadenosine/deoxyguanosine kinase: DCK; deoxyguanosine kinase: DGUOK (136133781).
dGMP <=> dGDP. ATP + dGMP <=> ADP + dGDP (R02090, EC 2.7.4.8). Catalysed by guanylate kinase: GUK1.
N6-Succino-2-amino-2'-deoxyadenylate => dZMP. N6-Succino-2-amino-2'-deoxyadenylate <=> dZMP + Fumarate (R12851, EC 4.3.2.2). Catalysed by adenylosuccinate lyase: ADSL.
dZMP => dZDP. dZMP + ATP <=> dZDP + ADP (R12852, EC 2.7.4.8). Catalysed by guanylate kinase: GUK1.
dZDP => dZTP. dZDP + ATP <=> dZTP + ADP (R12853, EC 2.7.4.6). Catalysed by nucleoside-diphosphate kinase: NME6, NME4, NME3, 136138153, NME1, NME7.
Deoxyguanosine <=> Guanine. Deoxyguanosine + Orthophosphate <=> Guanine + 2-Deoxy-D-ribose 1-phosphate (R01969, EC 2.4.2.1). Catalysed by purine-nucleoside phosphorylase: PNP.
GTP => GDP. GTP + H2O <=> GDP + Orthophosphate (R00335, EC 3.6.1.5). Catalysed by apyrase: ENTPD8, ENTPD3, ENTPD1.
GTP => GMP. GTP + H2O <=> GMP + Diphosphate (R00426, EC 3.6.1.9). Catalysed by ectonucleotide pyrophosphatase/phosphodiesterase family member 1/3: ENPP3, ENPP1.
Guanosine 3'-diphosphate 5'-triphosphate <=> Guanosine 3',5'-bis(diphosphate). Guanosine 3'-diphosphate 5'-triphosphate + H2O <=> Guanosine 3',5'-bis(diphosphate) + Orthophosphate (R03409, EC 3.6.1.11). Catalysed by exopolyphosphatase: PRUNE1 (136129745).
GTP => 3',5'-Cyclic GMP. GTP <=> 3',5'-Cyclic GMP + Diphosphate (R00434, EC 4.6.1.1, 4.6.1.2). Catalysed by adenylate cyclase 1: ADCY1; adenylate cyclase 2: ADCY2; adenylate cyclase 3: ADCY3; adenylate cyclase 4: ADCY4; adenylate cyclase 5: ADCY5; adenylate cyclase 6: ADCY6; adenylate cyclase 7: ADCY7; adenylate cyclase 8: ADCY8; adenylate cyclase 9: ADCY9; guanylate cyclase soluble subunit alpha: GUCY1A1 (136123570), GUCY1A2 (136126720); guanylate cyclase soluble subunit beta: GUCY1B1 (136123959), 136137513; heat-stable enterotoxin receptor: GUCY2C (136130402); guanylate cyclase 2D/E: 136126929, GUCY2D (136138435); guanylate cyclase 2F: GUCY2F (136142224); atrial natriuretic peptide receptor 1: NPR1 (136119467); atrial natriuretic peptide receptor 2: NPR2 (136124668).
3',5'-Cyclic GMP => GMP. 3',5'-Cyclic GMP + H2O <=> GMP (R01234, EC 3.1.4.17, 3.1.4.35). Catalysed by rod cGMP-specific 3',5'-cyclic phosphodiesterase subunit alpha: PDE6A (136120945); cGMP-inhibited 3',5'-cyclic phosphodiesterase B: PDE3B; dual 3',5'-cyclic-AMP and -GMP phosphodiesterase 11: PDE11A; calcium/calmodulin-dependent 3',5'-cyclic nucleotide phosphodiesterase: PDE1A, PDE1C, PDE1B; rod cGMP-specific 3',5'-cyclic phosphodiesterase subunit beta: PDE6B (136123620); cone cGMP-specific 3',5'-cyclic phosphodiesterase subunit alpha': PDE6C (136135919); retinal rod rhodopsin-sensitive cGMP 3',5'-cyclic phosphodiesterase subunit delta: PDE6D (136125879); retinal rod rhodopsin-sensitive cGMP 3',5'-cyclic phosphodiesterase subunit gamma: PDE6G (136138758); retinal cone rhodopsin-sensitive cGMP 3',5'-cyclic phosphodiesterase subunit gamma: PDE6H (136131136); high affinity cGMP-specific 3',5'-cyclic phosphodiesterase 9: PDE9A (136122130); cGMP-specific 3',5'-cyclic phosphodiesterase: PDE5A (136123088); cGMP-dependent 3',5'-cyclic phosphodiesterase: PDE2A; cAMP and cAMP-inhibited cGMP 3',5'-cyclic phosphodiesterase 10: PDE10A; cGMP-inhibited 3',5'-cyclic phosphodiesterase A: PDE3A.
GTP => P1,P4-Bis(5'-guanosyl) tetraphosphate. P1,P4-Bis(5'-guanosyl) tetraphosphate + H2O <=> GTP + GMP (R01232, EC 3.6.1.17). Catalysed by bis(5'-nucleosidyl)-tetraphosphatase: NUDT2.
P1,P3-Bis(5'-adenosyl) triphosphate => ADP. P1,P3-Bis(5'-adenosyl) triphosphate + H2O <=> ADP + AMP (R00187, EC 3.6.1.29). Catalysed by bis(5'-adenosyl)-triphosphatase: FHIT (136129433); ectonucleotide pyrophosphatase/phosphodiesterase family member 4: ENPP4 (136129754).
ITP => IDP. ITP + H2O <=> IDP + Orthophosphate (R00719, EC 3.6.1.5). Catalysed by apyrase: ENTPD8, ENTPD3, ENTPD1.
IDP <=> ITP. ATP + IDP <=> ADP + ITP (R00722, EC 2.7.4.6). Catalysed by nucleoside-diphosphate kinase: NME6, NME4, NME3, 136138153, NME1, NME7; adenylate/nucleoside-diphosphate kinase: AK9.
ITP => IMP. ITP + H2O <=> IMP + Diphosphate (R00720, EC 3.6.1.66). Catalysed by XTP/dITP diphosphohydrolase: ITPA.
IDP => IMP. IDP + H2O <=> IMP + Orthophosphate (R00961, EC 3.6.1.5, 3.6.1.6, 3.6.1.64). Catalysed by apyrase: ENTPD8, ENTPD3, ENTPD1; ectonucleoside triphosphate diphosphohydrolase 5/6: ENTPD6, ENTPD5; soluble calcium-activated nucleotidase 1: CANT1; ectonucleoside triphosphate diphosphohydrolase 4: ENTPD4; U8 snoRNA-decapping enzyme: NUDT16 (136122434).
ADP-ribose => D-Ribose 5-phosphate. ADP-ribose + H2O <=> AMP + D-Ribose 5-phosphate (R01054, EC 3.6.1.13, 3.6.1.53). Catalysed by manganese-dependent ADP-ribose/CDP-alcohol diphosphatase: ADPRM (136138745); ADP-ribose diphosphatase / 8-oxo-dGDP phosphatase / ADP-D-ribose pyrophosphorylase: NUDT5 (136119021); ADP-ribose diphosphatase: NUDT9 (136123460).
alpha-D-Ribose 1-phosphate <=> D-Ribose 5-phosphate (R01057, EC 5.4.2.2, 5.4.2.7). Catalysed by phosphoglucomutase: PGM1 (136130005); phosphoglucomutase / phosphopentomutase: PGM2 (136123313).
P1,P4-Bis(5'-xanthosyl) tetraphosphate => XTP. P1,P4-Bis(5'-xanthosyl) tetraphosphate + H2O <=> XTP + Xanthosine 5'-phosphate (R02805, EC 3.6.1.17). Catalysed by bis(5'-nucleosidyl)-tetraphosphatase: NUDT2.
XTP => Xanthosine 5'-phosphate. XTP + H2O <=> Xanthosine 5'-phosphate + Diphosphate (R02720, EC 3.6.1.66). Catalysed by XTP/dITP diphosphohydrolase: ITPA.
dIDP <=> dITP. ATP + dIDP <=> ADP + dITP (R03530, EC 2.7.4.6). Catalysed by nucleoside-diphosphate kinase: NME6, NME4, NME3, 136138153, NME1, NME7; adenylate/nucleoside-diphosphate kinase: AK9.
dITP => 2'-Deoxyinosine 5'-phosphate. dITP + H2O <=> 2'-Deoxyinosine 5'-phosphate + Diphosphate (R03531, EC 3.6.1.66). Catalysed by XTP/dITP diphosphohydrolase: ITPA.
dIDP => 2'-Deoxyinosine 5'-phosphate. dIDP + H2O <=> 2'-Deoxyinosine 5'-phosphate + Orthophosphate (R10235, EC 3.6.1.64). Catalysed by U8 snoRNA-decapping enzyme: NUDT16.
Sulfate => Adenylyl sulfate. ATP + Sulfate <=> Diphosphate + Adenylyl sulfate (R00529, EC 2.7.7.4). Catalysed by 3'-phosphoadenosine 5'-phosphosulfate synthase: PAPSS1 (136123079), PAPSS2 (136135937).
Adenylyl sulfate => 3'-Phosphoadenylyl sulfate. ATP + Adenylyl sulfate <=> ADP + 3'-Phosphoadenylyl sulfate (R00509, EC 2.7.1.25). Catalysed by 3'-phosphoadenosine 5'-phosphosulfate synthase: PAPSS1, PAPSS2.

The pathway described above: Purine metabolism - Phocoena phocoena (harbor porpoise)
KEGG pathway pphc00230
Class: Metabolism > Nucleotide metabolism

Modules complete in this genome
De novo purine biosynthesis, PRPP + glutamine => IMP (M00048)
Adenine ribonucleotide biosynthesis, IMP => ADP,ATP (M00049)
Guanine ribonucleotide biosynthesis, IMP => GDP,GTP (M00050)
Deoxyribonucleotide biosynthesis, ADP/GDP/CDP/UDP => dATP/dGTP/dCTP/dUTP (M00053)
PRPP biosynthesis, ribose-5P => PRPP (M00005)
Guanine ribonucleotide degradation, GMP => Urate (M00959)
Adenine ribonucleotide degradation, AMP => Urate (M00958)
